Pathway: Phenazine biosynthesis - Streptomyces gobiensis
KEGG pathway sgob00405
Organism: Streptomyces gobiensis (Prokaryotes > Bacteria > Actinomycetota > Streptomyces)
Derived from the reference map by orthology, which does not show that the pathway is active here.
Class: Metabolism > Biosynthesis of other secondary metabolites

[Reactions]
- Chorismate => 2-Amino-2-deoxyisochorismate. 2-Amino-2-deoxyisochorismate + L-Glutamate <=> Chorismate + L-Glutamine (R08956, EC 2.6.1.86). Catalysed by 2-amino-4-deoxychorismate synthase: test1122_03660.
- Chorismate => Anthranilate. Chorismate + L-Glutamine <=> Anthranilate + Pyruvate + L-Glutamate (R00986, EC 4.1.3.27). Catalysed by anthranilate synthase component I: test1122_03280.
